Glyoxylate cycle in Streptomyces viridochromogenes DSM 40736

Class: Carbohydrate metabolism. Proteins placed by automatic annotation (unreviewed entries).

Sub-pathway: (S)-malate from isocitrate
Step 2 of 2: malate synthase (EC 2.3.3.9). Genes: SSQG_06372 (D9X426)
  glyoxylate + acetyl-CoA + H2O = (S)-malate + CoA + H(+) [RHEA:18181]
